Organism: Marchantia polymorpha
Source: MapMan bin assignment (MapMan store resource 538)

1,4-beta-glucan synthase (1):
mapoly0030s0087

1,6-alpha-xylosyltransferase (8):
mapoly0015s0078 mapoly0141s0019 mapoly0022s0180 mapoly0024s0009 mapoly0008s0033 mapoly0022s0183 mapoly0028s0105 mapoly0132s0001

1,2-beta-galactosyltransferase (1):
mapoly0068s0073

1,2-alpha-fucosyltransferase (20):
mapoly0055s0022, mapoly0057s0027, mapoly0026s0127, mapoly0102s0023, mapoly0003s0134, mapoly0109s0033, mapoly0177s0004, mapoly0040s0005, mapoly0076s0054, mapoly0202s0006, mapoly0020s0081, mapoly0016s0100, mapoly0132s0047, mapoly0021s0069, mapoly0040s0103, mapoly0045s0099, mapoly0076s0055, mapoly0035s0074, mapoly0013s0123, mapoly0029s0110

Galacturonosyltransferase (1):
mapoly0053s0090

MapMan bin: Cell wall organisation > hemicellulose > xyloglucan > biosynthesis
Identifier: 21.2.1.1
Parent bin: Cell wall organisation > hemicellulose > xyloglucan
Child terms with annotated genes: Cell wall organisation > hemicellulose > xyloglucan > biosynthesis > 1,4-beta-glucan synthase (CSLC) (1); Cell wall organisation > hemicellulose > xyloglucan > biosynthesis > 1,6-alpha-xylosyltransferase (XXT) (8); Cell wall organisation > hemicellulose > xyloglucan > biosynthesis > 1,2-beta-galactosyltransferase (MUR3-like) (1); Cell wall organisation > hemicellulose > xyloglucan > biosynthesis > 1,2-alpha-fucosyltransferase (FUT) (20); Cell wall organisation > hemicellulose > xyloglucan > biosynthesis > galacturonosyltransferase (XUT1) (1)
